A KEGG organism pathway
Organism: Marinagarivorans cellulosilyticus (Prokaryotes > Bacteria > other Gammaproteobacteria > Marinagarivorans)
Projected from a reference pathway through KEGG orthologs, so not all of it need apply to this organism.
Only part of this genome's gene assignments is listed here.

Reactions
  5-Fluoromuconolactone => 2-Maleylacetate. 5-Fluoromuconolactone + H2O <=> 2-Maleylacetate + Hydrofluoric acid (R08120, EC 3.1.1.45). Catalysed by carboxymethylenebutenolidase: MARGE09_P0918.
  4-Fluoromuconolactone => 2-Maleylacetate. 4-Fluoromuconolactone + H2O <=> 2-Maleylacetate + Hydrofluoric acid (R08121, EC 3.1.1.45). Catalysed by carboxymethylenebutenolidase: MARGE09_P0918.

Name of this pathway: Fluorobenzoate degradation - Marinagarivorans cellulosilyticus
KEGG pathway marq00364
Class: Metabolism > Xenobiotics biodegradation and metabolism
